Pathway: Vancomycin resistance - Dolichospermum compactum
KEGG pathway dcm01502
Organism: Dolichospermum compactum (Prokaryotes > Bacteria > Cyanobacteriota > Dolichospermum)
Genes are placed on KEGG's reference pathway by orthology. The organism may not use every step.
Only part of this genome's gene assignments is listed here.
Class: Human Diseases > Drug resistance: antimicrobial

Genes:
- NIES806_17980: phospho-N-acetylmuramoyl-pentapeptide transferase [K01000; EC 2.7.8.13]
- NIES806_28340: alanine racemase [K01775; EC 5.1.1.1]
- NIES806_21840: D-alanine--D-alanine ligase [K01921; EC 6.3.2.4]
- NIES806_11200: UDP-N-acetylmuramoylalanyl-D-glutamyl-2,6-diaminopimelate--D-alanyl-D-alanyl ligase [K01929; EC 6.3.2.10]
- NIES806_02110: UDP-N-acetylglucosamine--N-acetylmuramyl-(pentapeptide) pyrophosphoryl-undecaprenol N-acetylglucosamine transferase [K02563; EC 2.4.1.227]
- NIES806_02990: peptidase M15B and M15C, D,D-carboxypeptidase VanY/endolysin [K07260; EC 3.4.17.14]
- NIES806_08170: peptidase M15D vanX D-ala-D-ala dipeptidase [K08641; EC 3.4.13.22]
